Organism: Lentilactobacillus buchneri ATCC 4005, genome GCF_018314255.1 (Bacilli); 7 of 9 orthologous groups of one pathway present.

- SecA, Preprotein translocase subunit SecA (COG0653): KE627_RS01060 (WP_056938701.1, 787 aa)
- SecE, Preprotein translocase subunit SecE (COG0690): KE627_RS01290 (WP_013728263.1, 58 aa)
- SecG, Protein translocase subunit SecG (COG1314): KE627_RS00885 (WP_013728113.1, 78 aa)
- SecY, Preprotein translocase subunit SecY (COG0201): KE627_RS02620 (WP_013728485.1, 438 aa)
- Srp, Signal recognition particle GTPase Srp/Ffh (COG0541): KE627_RS11685 (WP_013727930.1, 479 aa)
- FtsY, Signal recognition particle GTPase FtsY (COG0552): KE627_RS11695 (WP_056938616.1, 446 aa)
- YidC, Membrane protein insertase Oxa1/YidC/SpoIIIJ (COG0706): KE627_RS00265 (WP_013727992.1, 343 aa), KE627_RS06005 (WP_013729122.1, 278 aa)
Not found in this genome: SecB (COG1952), Oxa1 (COG1422)

Pathway or system: Sec pathway.
